Organism: Homo sapiens

Predicted complexes listed under this subunit:
OIP5, CFAP184, [this subunit] [hu.MAP2]

Subunit: MIS18A